Organism: Homo sapiens
Evidence: text mining, prediction, high-throughput screens or automatic expansion of pathway diagrams; not curated as such by hand

Text-mined or predicted regulation:
- JDP2 (Jun dimerization protein 2) induces transcription of [this gene product] [ExTRI; PMID 18287084]
- PITX2 (Pituitary homeobox 2) induces transcription of [this gene product] [ExTRI; PMID 23864702]
- SMARCA5 (SWI/SNF-related matrix-associated actin-dependent regulator of chromatin subfamily A member 5) induces transcription of [this gene product] [ExTRI; PMID 21900490]
- TTF1 (Transcription termination factor 1) induces transcription of [this gene product] [ExTRI; PMID 9819427]
- VDR (Vitamin D3 receptor) induces transcription of [this gene product] [ExTRI; PMID 18287084]
- Transcription factors without a cited paper, each regulates transcription of [this gene product]: BATF, BMAL1, PDX1 [ReMap, DoRothEA confidence D]; CTCF, HNF4A, RUNX1 [PAZAR, DoRothEA confidence D]; E2F2 [RegNetwork, TRED, DoRothEA confidence D]
- Phosphorylation at Thr888 by [this gene product] [REACH; PMID 20233724]

Target: CASR
Identifier: P41180
Protein name: Extracellular calcium-sensing receptor